AGORA2 Streptococcus lutetiensis ERR2230054: Arginine and proline metabolism
Organism: Streptococcus lutetiensis ERR2230054
15 reactions and 15 genes.

1. 5-deoxyadenosine nuclosidase (5DOAN)
   5-Deoxyadenosine + H2O -> 5-deoxyribose + Adenine  (cytosol)

2. acetylornithine transaminase (ACOTA), EC 2.6.1.11
   N(2)-acetyl-L-ornithine + 2-Oxoglutarate <-> 2-acetamido-5-oxopentanoate + L-glutamate  (cytosol)
   Genes: ERR2230054.contigs.RAST.CDS.997 or ERR2230054.contigs.RAST.CDS.960

3. glutamate 5-kinase (GLU5K), EC 2.7.2.11
   ATP + L-glutamate -> ADP + L-Glutamate 5-phosphate  (cytosol)
   Genes: ERR2230054.contigs.RAST.CDS.1384

4. Glutamate-5-semialdehyde dehydrogenase, reversible (G5SDr), EC 1.2.1.41
   L-Glutamate 5-phosphate + H+ + NADPH <-> L-Glutamate 5-semialdehyde + NADP+ + phosphate  (cytosol)
   Genes: ERR2230054.contigs.RAST.CDS.1385 or ERR2230054.contigs.RAST.CDS.807

5. ornithine transacetylase (ORNTAC), EC 2.3.1.35
   N(2)-acetyl-L-ornithine + L-glutamate <-> N-acetyl-L-glutamate(2-) + Ornithine  (cytosol)
   Genes: ERR2230054.contigs.RAST.CDS.962

6. acetylglutamate kinase (ACGK), EC 2.7.2.8
   N-acetyl-L-glutamate(2-) + ATP -> N-acetyl-L-gamma-glutamyl phosphate(3-) + ADP  (cytosol)
   Genes: ERR2230054.contigs.RAST.CDS.996 or ERR2230054.contigs.RAST.CDS.961

7. allophanate hydrolase (ALPHNH), EC 3.5.1.54
   Allophanate + H2O + 3 H+ -> 2 CO2 + 2 Ammonium  (cytosol)
   Genes: ERR2230054.contigs.RAST.CDS.234 and ERR2230054.contigs.RAST.CDS.234

8. amidase (AMID), EC 3.5.1.4
   4-Guanidinobutanamide + H2O -> 4-Guanidinobutanoate + Ammonium  (cytosol)
   Genes: ERR2230054.contigs.RAST.CDS.967

9. amidase (AMID2), EC 3.5.1.4
   H2O + 2-Phenylacetamide -> Ammonium + phenylacetate  (cytosol)
   Genes: ERR2230054.contigs.RAST.CDS.967

10. amidase (AMID4), EC 3.5.1.4
   Acetamide + H2O -> Acetate + Ammonium  (cytosol)
   Genes: ERR2230054.contigs.RAST.CDS.967

11. amidase (AMID5), EC 3.5.1.4
   Acrylamide + H2O -> acrylate + Ammonium  (cytosol)
   Genes: ERR2230054.contigs.RAST.CDS.967

12. L-Erythro-4-Hydroxyglutamate:2-Oxoglutarate Aminotransferase (EHGLAT), EC 2.6.1.1
   2-Oxoglutarate + erythro-4-hydroxy-L-glutamate(1-) -> 4-hydroxy-2-oxoglutarate(2-) + L-glutamate  (cytosol)
   Genes: ERR2230054.contigs.RAST.CDS.2294 or ERR2230054.contigs.RAST.CDS.1193 or ERR2230054.contigs.RAST.CDS.2461

13. methylthioadenosine nucleosidase (MTAN), EC 3.2.2.16
   5-Methylthioadenosine + H2O -> 5-Methylthio-D-ribose + Adenine  (cytosol)
   Genes: ERR2230054.contigs.RAST.CDS.1901 and ERR2230054.contigs.RAST.CDS.1901

14. L-ProlineNADP+ 5-oxidoreductase (P5CRyr), EC 1.5.1.2
   NADP+ + L-proline <-> 1-Pyrroline-5-carboxylate + 2 H+ + NADPH  (cytosol)
   Genes: ERR2230054.contigs.RAST.CDS.154

15. L-ProlineNAD+ 5-Oxidoreductase (PRO1x), EC 1.5.1.2, 1.5.99.8
   NAD+ + L-proline -> 1-Pyrroline-5-carboxylate + 2 H+ + NADH  (cytosol)
   Genes: ERR2230054.contigs.RAST.CDS.154